L-arginine biosynthesis in Rhizobium metallidurans

Class: Amino-acid biosynthesis. Proteins placed by automatic annotation (unreviewed entries).

Sub-pathway: N(2)-acetyl-L-ornithine from L-glutamate
Step 1 of 4: amino-acid N-acetyltransferase (EC 2.3.1.1); glutamate N-acetyltransferase (EC 2.3.1.35). Genes: argJ (GGQ67_003928, A0A7W6CW65)
  L-glutamate + acetyl-CoA = N-acetyl-L-glutamate + CoA + H(+) [RHEA:24292]
  N(2)-acetyl-L-ornithine + L-glutamate = N-acetyl-L-glutamate + L-ornithine [RHEA:15349]
Step 2 of 4: acetylglutamate kinase (EC 2.7.2.8). Genes: argB (GGQ67_003353, A0A7W6GBG3)
  N-acetyl-L-glutamate + ATP = N-acetyl-L-glutamyl 5-phosphate + ADP [RHEA:14629]
Step 3 of 4: N-acetyl-gamma-glutamyl-phosphate reductase (EC 1.2.1.38). Genes: argC (GGQ67_001652, A0A7W6G9W6)
  N-acetyl-L-glutamate 5-semialdehyde + phosphate + NADP(+) = N-acetyl-L-glutamyl 5-phosphate + NADPH + H(+) [RHEA:21588]
Step 4 of 4: acetylornithine transaminase (EC 2.6.1.11). Genes: argD (GGQ67_005024, A0A7W6D121)
  N(2)-acetyl-L-ornithine + 2-oxoglutarate = N-acetyl-L-glutamate 5-semialdehyde + L-glutamate [RHEA:18049]

Sub-pathway: carbamoyl phosphate from bicarbonate
Step 1 of 1: carbamoyl-phosphate synthase (glutamine-hydrolyzing) (EC 6.3.5.5). Genes: carA (GGQ67_001211, A0A7W6CNN1)
  hydrogencarbonate + L-glutamine + 2 ATP + H2O = carbamoyl phosphate + L-glutamate + 2 ADP + phosphate + 2 H(+) [RHEA:18633]
  L-glutamine + H2O = L-glutamate + NH4(+) [RHEA:15889]
Step 1 of 1: carbamoyl-phosphate synthase (glutamine-hydrolyzing) (EC 6.3.5.5); carbamoyl-phosphate synthase (ammonia) (EC 6.3.4.16). Genes: carB (GGQ67_001218, A0A7W6G9J0)
  hydrogencarbonate + L-glutamine + 2 ATP + H2O = carbamoyl phosphate + L-glutamate + 2 ADP + phosphate + 2 H(+) [RHEA:18633]
  hydrogencarbonate + NH4(+) + 2 ATP = carbamoyl phosphate + 2 ADP + phosphate + 2 H(+) [RHEA:18029]

Sub-pathway: L-arginine from L-ornithine and carbamoyl phosphate
Step 2 of 3: argininosuccinate synthase (EC 6.3.4.5). Genes: argG (GGQ67_001923, A0A7W6CXH7)
  L-citrulline + L-aspartate + ATP = 2-(N(omega)-L-arginino)succinate + AMP + diphosphate + H(+) [RHEA:10932]
Step 3 of 3: argininosuccinate lyase (EC 4.3.2.1). Genes: argH (GGQ67_004913, A0A7W6CU52)
  2-(N(omega)-L-arginino)succinate = fumarate + L-arginine [RHEA:24020]
